Organism: Roseinatronobacter monicus. Proteins placed by automatic annotation (unreviewed entries).

Member: glucose-6-phosphate isomerase (EC 5.3.1.9). Genes: pgi (BD293_1200, A0A543KBY4)
  alpha-D-glucose 6-phosphate = beta-D-fructose 6-phosphate [RHEA:11816]
Member: triose-phosphate isomerase (EC 5.3.1.1). Genes: tpiA (BD293_2641, A0A543KFX7)
  D-glyceraldehyde 3-phosphate = dihydroxyacetone phosphate [RHEA:18585]
Member: phosphoenolpyruvate carboxykinase (ATP) (EC 4.1.1.49). Genes: pckA (BD293_0870, A0A543KB14)
  oxaloacetate + ATP = phosphoenolpyruvate + ADP + CO2 [RHEA:18617]
Member: pyruvate carboxylase (EC 6.4.1.1). Genes: BD293_2224 (A0A543KER9)
  hydrogencarbonate + pyruvate + ATP = oxaloacetate + ADP + phosphate + H(+) [RHEA:20844]

Pathway: gluconeogenesis (carbohydrate biosynthesis) in Roseinatronobacter monicus.
